A KEGG organism pathway
Organism: Solenopsis invicta (red fire ant) (Eukaryotes > Animals > Insects > Hymenoptera)
Derived from the reference map by orthology, which does not show that the pathway is active here.

[Interactions and regulation (reference wiring, genes placed by orthology)]
  wb group (wb, LanA, LanB1, LanB2) activates mys/105205019 [ITGB1].
  Col4a1 group (Col4a1, 105208111 [COL2A], 105197227 [COL4A], 105202268 [COL4A], 105200917 [COL9A]) activates mys/105205019 [ITGB1].
  wb group activates mys/105205019 [ITGB1].
  Col4a1 group activates mys/105205019 [ITGB1].
  wb group activates mys/105205019 [ITGB1].
  Tsp activates mys/105205019 [ITGB1].
  wb group activates mys/105205019 [ITGB1].
  105199133 [FBN1] activates mys/105205019 [ITGB1].
  Tsp activates mys/105205019 [ITGB1].
  Col4a1 group activates mys/105205019 [ITGB1].
  Col4a1 group activates mys/105205019 [ITGB1].
  wb group activates the complex of mys/105205019 [ITGB1] + mew.
  Tsp activates mys/105205019 [ITGB1].
  Tsp group (Col4a1, Tsp, wb, LanA, LanB1, LanB2, 105208111 [COL2A], 105197227 [COL4A], 105202268 [COL4A], 105200917 [COL9A], 105199133 [FBN1]) activates the complex of mys/105205019 [ITGB1] + mew/if/105198651 [ITGA8].
  The complex of mys/105205019 [ITGB1] + mew/if/105198651 [ITGA8] activates cher/jbug, rhea, Vinc, Pax, Actn, 105199627 [FERMT2], the complex of parvin + stck + Ilk, Fak and Src64B.
  Pax activates Arp1 group (Arp1, 105201514 [ACTB_G1], 105205812 [ACTB_G1], 105205816 [ACTB_G1], 105205817 [ACTB_G1]).
  Vinc activates Arp1 group.
  rhea activates Arp1 group.
  cher/jbug activates Arp1 group.
  The complex of parvin + stck + Ilk activates Arp1 group.
  Actn activates Arp1 group.
  Src64B activates Pi3K21B/Pi3K92E.
  Pi3K21B/Pi3K92E indirectly activates Akt.
  Akt activates Tor by phosphorylation.
  Fak activates Pi3K21B/Pi3K92E.
  Ilk inhibits 105193199 [GSK3B] by phosphorylation.
  Ilk activates Akt by phosphorylation.
  105193199 [GSK3B] inhibits 105196971 [CTNNB1] by phosphorylation.
  105196971 [CTNNB1] indirectly activates CycD.
  Mtl/Rac1/105192980 [RAC1] indirectly activates Arp1 group.
  105202615 [CDC42] indirectly activates Arp1 group.
  105197201 [IGF1] activates Egfr/Pvr/105193398 [EGFR].
  Egfr/Pvr/105193398 [EGFR] binds dock.
  dock binds stck.

[Genes]
  105208111: collagen alpha-1(I) chain [K19719]
  105197227: collagen alpha-5(IV) chain [K06237]
  Col4a1 (105197228): collagen alpha-1(IV) chain [K06237]
  105202268: collagen alpha-5(IV) chain isoform X1 [K06237]
  105200917: collagen alpha-3(IX) chain isoform X1 [K08131]
  wb (105193731): laminin subunit alpha-2 isoform X1 [K05637]
  LanA (105204864): laminin subunit alpha [K06240]
  LanB1 (105197652): laminin subunit beta-1 isoform X1 [K05636]
  LanB2 (105193337): laminin subunit gamma-1 isoform X1 [K05635]
  mys (105202258): integrin beta-PS isoform X1 [K05719]
  105205019: integrin beta-PS [K05719]
  Tsp (105205371): cartilage oligomeric matrix protein isoform X1 [K04659]
  mew (105194464): integrin alpha-PS1 isoform X1 [K06583]
  105199133: fibrillin-2 isoform X1 [K06825]
  if (105198051): integrin alpha-PS2 isoform X1 [K06584]
  105198651: integrin alpha-PS4 [K06584]
  cher (105200463): filamin-A isoform X3 [K04437]
  jbug (105204017): filamin-A isoform X1 [K04437]
  rhea (105205722): talin-1 isoform X4 [K06271]
  Pax (105203976): leupaxin isoform X2 [K05760]
  Vinc (105197325): vinculin isoform X1 [K05700]
  Actn (105201176): alpha-actinin, sarcomeric isoform X1 [K05699]
  105199627: unc-112-related protein [K17083]
  parvin (105201554): beta-parvin [K06275]
  Ilk (105200508): integrin-linked protein kinase homolog pat-4 [K06272; EC 2.7.11.1]
  stck (105196607): LIM and senescent cell antigen-like-containing domain protein 1 [K23354]
  105201514: actin, clone 403 [K05692]
  Arp1 (105205810): actin-5C [K05692]
  105205812: actin-5, muscle-specific [K05692]
  105205816: actin, muscle [K05692]
  105205817: actin-5, muscle-specific [K05692]
  105192980: ras-like GTP-binding protein RhoL isoform X1 [K04392]
  Mtl (105201154): ras-related C3 botulinum toxin substrate 1 [K04392]
  Rac1 (105205509): ras-related protein Rac1 isoform X2 [K04392]
  105202615: cdc42 homolog [K04393]
  105193199: glycogen synthase kinase-3 beta isoform X3 [K03083; EC 2.7.11.26]
  105196971: armadillo segment polarity protein isoform X1 [K02105]
  CycD (105196203): G1/S-specific cyclin-D2 [K10151]
  Akt (105199955): RAC-beta serine/threonine-protein kinase [K04456; EC 2.7.11.1]
  Tor (105193564): serine/threonine-protein kinase mTOR isoform X2 [K07203; EC 2.7.11.1]
  Fak (105205797): uncharacterized protein LOC105205797 isoform X3 [K05725; EC 2.7.10.2]
  Src64B (105197191): LOW QUALITY PROTEIN: tyrosine-protein kinase Src64B [K05704; EC 2.7.10.2]
  Pi3K92E (105205485): phosphatidylinositol 4,5-bisphosphate 3-kinase catalytic subunit delta isoform [K00922; EC 2.7.1.153]
  Pi3K21B (105195470): uncharacterized protein LOC105195470 isoform X1 [K02649]
  105197201: insulin-like growth factor I isoform X1 [K05459]
  105193398: LOW QUALITY PROTEIN: epidermal growth factor receptor [K04361; EC 2.7.10.1]
  Egfr (105207029): epidermal growth factor receptor [K04361; EC 2.7.10.1]
  Pvr (105207136): vascular endothelial growth factor receptor 1 isoform X1 [K05096; EC 2.7.10.1]
  dock (105202299): cytoplasmic protein NCK1 isoform X1 [K19862]

The pathway described above: Integrin signaling - Solenopsis invicta (red fire ant)
KEGG pathway soc04518
